Carotenoid biosynthesis

Organism: Triticum spelta subsp. spelta
Source: Plant Reactome R-TSP-1119449; GO: carotenoid biosynthetic process (GO:0016117)

Inferred computationally, by protein orthology, from the curated rice pathway; names of forms and residue numbers follow that pathway's proteins.

Part of: Secondary metabolism

Steps, following the curated links (steps without a link are placed after those that make their inputs):

1. Carotene 7,8-desaturase
Equation: O2 + hydrogen donor + neurosporene → hydrogen acceptor + trans-lycopene + H2O
Compartment: plastid stroma
Enzyme or catalyst: Homologues of zeta-carotene desaturase (LOC_OS07G10490.1), 9,9'-di-cis-zeta-carotene desaturase activity (EC 1.3.5.6)
Where:
  trans-lycopene = lycopene
  Homologues of zeta-carotene desaturase (LOC_OS07G10490.1) = any of TraesTSP2B01G281000, TraesTSP2A01G255300, TraesTSP2D01G264000
Leads to: step 2

2. trans-lycopene->gamma-carotene
Equation: trans-lycopene → gamma-carotene
Compartment: plastid stroma
Enzyme or catalyst: Homologues of lycopene beta cyclase (LOC_OS02G09750.1)
Where:
  Homologues of lycopene beta cyclase (LOC_OS02G09750.1) = any of TraesTSP6D01G169400, TraesTSP6A01G146100, TraesTSP6B01G216500
Leads to: step 3

3. gamma-carotene->beta-carotene
Equation: gamma-carotene → beta-carotene
Compartment: plastid stroma
Enzyme or catalyst: Homologues of lycopene beta cyclase (LOC_OS02G09750.1)

4. zeaxanthin+NAD(P)H+H++O2->antheraxanthin+NAD(P)++H2O
Equation: zeaxanthin + NAD(P)H + O2 + H+ → antheraxanthin + NAD(P)+ + H2O
Compartment: plastid stroma
Where:
  NAD(P)H = any of NADH, NADPH
  NAD(P)+ = any of NAD+, NADP+
Leads to: step 5

5. antheraxanthin+NAD(P)H+H++O2->violaxanthin+NAD(P)++H2O
Equation: antheraxanthin + NAD(P)H + O2 + H+ → violaxanthin + NAD(P)+ + H2O
Compartment: plastid stroma
Enzyme or catalyst: Homologues of zeaxanthin epoxidase (LOC_OS04G37619.1), zeaxanthin epoxidase activity (EC 1.14.15.21)
Where:
  violaxanthin = all-trans-violaxanthin
  Homologues of zeaxanthin epoxidase (LOC_OS04G37619.1) = any of TraesTSP2A01G342800, TraesTSP2D01G345200, TraesTSP2B01G366900
Leads to: step 6

6. violaxanthin+L-ascorbate->antheraxanthin+L-dehydro-ascorbate+H2O
Equation: violaxanthin + L-ascorbate → antheraxanthin + L-dehydro-ascorbate + H2O
Compartment: plastid stroma
Enzyme or catalyst: Violaxanthin de-epoxidase [cytosol], violaxanthin de-epoxidase activity (EC 1.23.5.1)
Where:
  Violaxanthin de-epoxidase = any of Homologues of violaxanthin de-epoxidase (LOC_OS01G51860.1), Homologues of violaxanthin de-epoxidase (LOC_OS04G31040.1)
  Homologues of violaxanthin de-epoxidase (LOC_OS01G51860.1) = any of TraesTSP3B01G303100, TraesTSP3A01G269000, TraesTSP3D01G271300
  Homologues of violaxanthin de-epoxidase (LOC_OS04G31040.1) = any of TraesTSP2D01G308300, TraesTSP2B01G328400, TraesTSP2A01G303800
Leads to: step 5

7. Geranylgeranyl-diphosphate geranylgeranyltransferase
Equation: 2 geranylgeranyl diphosphate → prephytoene diphosphate + PPi
Compartment: plastid stroma
Enzyme or catalyst: Homologues of phytoene synthase (LOC_OS06G51290.1), 15-cis-phytoene synthase activity
Where:
  geranylgeranyl diphosphate = 2-trans,6-trans,10-trans-geranylgeranyl diphosphate
  prephytoene diphosphate = (1R,2R,3R)-prephytoene diphosphate
  Homologues of phytoene synthase (LOC_OS06G51290.1) = any of TraesTSP7B01G532900, TraesTSP7D01G602000, TraesTSP7A01G604100
Leads to: step 8

8. prephytoene diphosphate->phytoene+diphosphate
Equation: prephytoene diphosphate → phytoene + PPi
Compartment: plastid stroma
Enzyme or catalyst: Homologues of phytoene synthase (LOC_OS06G51290.1), 15-cis-phytoene synthase activity
Where:
  phytoene = all-trans-phytoene

9. delta-carotene->alpha-carotene
Equation: delta-carotene → alpha-carotene
Compartment: plastid stroma
Enzyme or catalyst: Homologues of lycopene beta cyclase (LOC_OS02G09750.1)

10. zeinoxanthin+NADPH+O2->lutein+NADP++H2O
Equation: zeinoxanthin + O2 + NADPH → lutein + H2O + NADP+
Compartment: plastid stroma
Enzyme or catalyst: Homologues of epsilon hydroxylase (LOC_OS10G39930.1)
Where:
  Homologues of epsilon hydroxylase (LOC_OS10G39930.1) = any of TraesTSP1B01G233500, TraesTSP1A01G230400, TraesTSP1D01G233800

Participating genes (21): TraesTSP1A01G230400, TraesTSP1B01G233500, TraesTSP1D01G233800, TraesTSP2A01G255300, TraesTSP2A01G303800, TraesTSP2A01G342800, TraesTSP2B01G281000, TraesTSP2B01G328400, TraesTSP2B01G366900, TraesTSP2D01G264000, TraesTSP2D01G308300, TraesTSP2D01G345200, TraesTSP3A01G269000, TraesTSP3B01G303100, TraesTSP3D01G271300, TraesTSP6A01G146100, TraesTSP6B01G216500, TraesTSP6D01G169400, TraesTSP7A01G604100, TraesTSP7B01G532900, TraesTSP7D01G602000